Lipoprotein biosynthesis (signal peptide cleavage) in Deinococcus proteolyticus MRP

Class: Protein modification. Proteins placed by automatic annotation (unreviewed entries).

Other members. Genes: lspA (Deipr_0156, F0RP14)
